1032071.3 (emmamglass/PATHGENN): Transport
Organism: Arcobacter thermotolerans D2610
43 reactions.
The model file names no subsystems; reactions are grouped by the subsystem or pathway that their identifiers have in BiGG, VMH, KEGG or MetaCyc, so a group may be only a fragment of its pathway.

- 2 L-Methionine [extracellular] + 2 H+ [extracellular] <-> 2 L-Methionine [cytosol] + 2 H+ [cytosol]. Cotransport of L-methionine and H+, no gene assigned.
- 2 Phosphate [extracellular] + D-mannose-6-phosphate [extracellular] <-> 2 Phosphate [cytosol] + D-mannose-6-phosphate [cytosol]. Mannose-6-phosphate transport via phosphate antiport (periplasm), no gene assigned.
- D-mannose-6-phosphate [extracellular] + H+ [extracellular] <-> H+ [cytosol] + D-mannose-6-phosphate [cytosol]. MAN6P transport in/out via proton symport, no gene assigned.
- Adenosine [extracellular] <-> Adenosine [cytosol]. adenosine transport via diffusion (extracellular to periplasm), no gene assigned.
- 2 NADPH [cytosol] + O2 [cytosol] + 14 H+ [cytosol] -> 2 H2O [extracellular] + 2 NADP [cytosol] + 12 H+ [extracellular]. Light_rxn_1, no gene assigned.
- D-Fructose [extracellular] + Phosphoenolpyruvate [cytosol] -> Pyruvate [cytosol] + D-fructose-6-phosphate [cytosol]. Fructose transport via PEP:Pyr PTS (f6p generating), no gene assigned.
- Oxaloacetate [extracellular] + H+ [extracellular] + 2 Na+ [extracellular] <-> CO2 [cytosol] + Pyruvate [cytosol] + 2 Na+ [cytosol]. Oxaloacetate Decarboxylase (na pump), no gene assigned.
- Pyridoxol [extracellular] <-> Pyridoxol [cytosol]. Vitamin B6 Transport (Plasma Membrane), no gene assigned.
- H2O [extracellular] + ATP [cytosol] + Phosphate [extracellular] -> ADP [cytosol] + 2 Phosphate [cytosol] + H+ [cytosol]. phosphate transport via ABC system (uptake, periplasm) (EC 3.6.3.27, 3.A.1.7.-, 7.3.2.1), no gene assigned.
- Sulfite [extracellular] + H+ [extracellular] <-> H+ [cytosol] + Sulfite [cytosol]. sulfate transport exchange via proton symport, no gene assigned.
- L-Glutamate [extracellular] + L-Proline [extracellular] <-> L-Glutamate [cytosol] + L-Proline [cytosol]. -, no gene assigned.
- Riboflavin [extracellular] <-> Riboflavin [cytosol]. Riboflavin permease, no gene assigned.
- L-Valine [extracellular] + H2O [extracellular] + ATP [cytosol] -> ADP [cytosol] + Phosphate [cytosol] + H+ [cytosol] + L-Valine [cytosol]. Nonpolar-Amino-Acid-Transporting Atpase (EC 3.6.3.22), no gene assigned.
- 2 H+ [extracellular] + 2 L-Leucine [extracellular] <-> 2 H+ [cytosol] + 2 L-Leucine [cytosol]. Cotransport of L-leucine and H+, no gene assigned.
- Ca2+ [extracellular] + H2O [extracellular] + ATP [cytosol] <-> ADP [cytosol] + Phosphate [cytosol] + Ca2+ [cytosol] + H+ [cytosol]. calcium transport via ABC system (EC 3.6.3.-), no gene assigned.
- 3 methymenaquinol 7 [extracellular] + Sulfite [extracellular] <-> 3 methylmenaquinone 7 [cytosol] + 3 H2O [cytosol] + H2S [cytosol]. Sulfite Reductase (methylmenaquinone), no gene assigned.
- Tetrathionate [extracellular] + methymenaquinol 7 [extracellular] <-> 2 H2S2O3 [cytosol] + methylmenaquinone 7 [cytosol]. Tetrathionate Reductase, no gene assigned.
- 2 Cl- [extracellular] + H+ [extracellular] <-> H+ [cytosol] + 2 Cl- [cytosol]. Chloride/Proton Antiport, no gene assigned.
- 2 L-Histidine [extracellular] + 2 H+ [extracellular] <-> 2 H+ [cytosol] + 2 L-Histidine [cytosol]. Cotransport of L-histidine and H+, no gene assigned.
- L-Tyrosine [extracellular] <-> L-Tyrosine [cytosol]. L-tyrosine transport via diffusion (extracellular to periplasm), no gene assigned.
- L-Tryptophan [extracellular] <-> L-Tryptophan [cytosol]. tryptophan uptake, no gene assigned.
- 2 L-Phenylalanine [extracellular] + 2 H+ [extracellular] <-> 2 L-Phenylalanine [cytosol] + 2 H+ [cytosol]. Cotransport of L-phenylalanine and H+, no gene assigned.
- Oxaloacetate [extracellular] + H+ [extracellular] + Citrate [extracellular] <-> Oxaloacetate [cytosol] + H+ [cytosol] + Citrate [cytosol]. JM_Cre_733, no gene assigned.
- Nicotinamide [extracellular] <-> Nicotinamide [cytosol]. Nicotinamide Transport, no gene assigned.
- Folate [extracellular] <-> Folate [cytosol]. Folate Transport (Plasma Membrane), no gene assigned.
- Thiamin [extracellular] + H2O [extracellular] + ATP [cytosol] -> ADP [cytosol] + Phosphate [cytosol] + H+ [cytosol] + Thiamin [cytosol]. Thiamine Transport Via Abc System (EC 7.6.2.p), no gene assigned.
- PAN [extracellular] <-> PAN [cytosol]. Pantothenate transport via diffusion (extracellular to periplasm), no gene assigned.
- Co2+ [extracellular] + H2O [extracellular] + ATP [cytosol] <-> ADP [cytosol] + Phosphate [cytosol] + H+ [cytosol] + Co2+ [cytosol]. Rxnbwi-115367.Ce, no gene assigned.
- Mn2+ [extracellular] <-> Mn2+ [cytosol]. manganese transport in via permease (no H+), no gene assigned.
- Citrulline [extracellular] <-> Citrulline [cytosol]. TRANS-RXN-227.cm, no gene assigned.
- BIOT [extracellular] + H2O [extracellular] + ATP [cytosol] -> ADP [cytosol] + Phosphate [cytosol] + H+ [cytosol] + BIOT [cytosol]. Biotin ABC transporter, no gene assigned.
- H2O [extracellular] + ATP [cytosol] + Mg [extracellular] -> ADP [cytosol] + Phosphate [cytosol] + H+ [cytosol] + Mg [cytosol]. Mg2+-Importing Atpase (EC 3.6.3.2, 7.2.2.m), no gene assigned.
- L-Arginine [extracellular] + L-Glutamine [extracellular] <-> L-Arginine [cytosol] + L-Glutamine [cytosol]. sodium independent glutamine/arginine exchange, no gene assigned.
- L-Aspartate [extracellular] + 3 H+ [extracellular] <-> L-Aspartate [cytosol] + 3 H+ [cytosol]. L-asparate transport via proton symport (3 H), no gene assigned.
- H+ [extracellular] + L-Threonine [extracellular] <-> H+ [cytosol] + L-Threonine [cytosol]. Trans-Rxnbwi-115637.Ce.Maizeexp.Thr_Thr, no gene assigned.
- H+ [extracellular] + L-Isoleucine [extracellular] <-> H+ [cytosol] + L-Isoleucine [cytosol]. Trans-Rxnbwi-115637.Ce.Maizeexp.Ile_Ile, no gene assigned.
- 2 H+ [extracellular] + 2 L-Cysteine [extracellular] <-> 2 H+ [cytosol] + 2 L-Cysteine [cytosol]. Cotransport of L-cysteine and H+, no gene assigned.
- 2 Glycine [extracellular] + 2 H+ [extracellular] <-> 2 Glycine [cytosol] + 2 H+ [cytosol]. Cotransport of L-glycine and H+, no gene assigned.
- 2 L-Serine [extracellular] + 2 H+ [extracellular] <-> 2 L-Serine [cytosol] + 2 H+ [cytosol]. Cotransport of L-serine and H+, no gene assigned.
- L-Lysine [extracellular] <-> L-Lysine [cytosol]. L-lysine transport via diffusion (extracellular to periplasm), no gene assigned.
- D-Glucose [extracellular] + Phosphoenolpyruvate [cytosol] -> Pyruvate [cytosol] + D-glucose-6-phosphate [cytosol]. D-Glucose Transport Via Pep:Pyr Pts, no gene assigned.
- H+ [extracellular] + L-Asparagine [extracellular] <-> H+ [cytosol] + L-Asparagine [cytosol]. Trans-Rxnbwi-115637.Ce.Maizeexp.Asn_Asn, no gene assigned.
- 2 L-Alanine [extracellular] + 2 H+ [extracellular] <-> 2 L-Alanine [cytosol] + 2 H+ [cytosol]. Cotransport of L-alanine and H+, no gene assigned.